Organism: Deferribacter desulfuricans SSM1. Proteins placed by automatic annotation (unreviewed entries).

Sub-pathway: chorismate from D-erythrose 4-phosphate and phosphoenolpyruvate
Step 3 of 7: 3-dehydroquinate dehydratase (EC 4.2.1.10). Genes: aroQ (DEFDS_0453, D3PBH4)
  3-dehydroquinate = 3-dehydroshikimate + H2O [RHEA:21096]
Step 4 of 7: shikimate dehydrogenase (NADP(+)) (EC 1.1.1.25). Genes: aroE (DEFDS_1108, D3PDA4)
  shikimate + NADP(+) = 3-dehydroshikimate + NADPH + H(+) [RHEA:17737]
Step 5 of 7: shikimate kinase (EC 2.7.1.71). Genes: aroK (DEFDS_0449, D3PBH0)
  shikimate + ATP = 3-phosphoshikimate + ADP + H(+) [RHEA:13121]
Step 6 of 7: 3-phosphoshikimate 1-carboxyvinyltransferase (EC 2.5.1.19). Genes: aroA (DEFDS_2098, D3PA06)
  3-phosphoshikimate + phosphoenolpyruvate = 5-O-(1-carboxyvinyl)-3-phosphoshikimate + phosphate [RHEA:21256]
Step 7 of 7: chorismate synthase (EC 4.2.3.5). Genes: aroC (DEFDS_0612, D3PBX1)
  5-O-(1-carboxyvinyl)-3-phosphoshikimate = chorismate + phosphate [RHEA:21020]

Pathway: chorismate biosynthesis (metabolic intermediate biosynthesis) in Deferribacter desulfuricans SSM1.
